Pathway: Sphingolipid metabolism - Klebsiella sp. CTHL.F3a
KEGG pathway klc00600
Organism: Klebsiella sp. CTHL.F3a (Prokaryotes > Bacteria > Enterobacteria > Klebsiella)
Projected from a reference pathway through KEGG orthologs, so not all of it need apply to this organism.
Class: Metabolism > Lipid metabolism

## Reactions
Digalactosylceramide => Galactosylceramide. Digalactosylceramide + H2O <=> Galactosylceramide + D-Galactose (R04019, EC 3.2.1.22). Catalysed by alpha-galactosidase: K7H21_17740; alpha-galactosidase: K7H21_27465.
Sulfatide => Galactosylceramide. Sulfatide + H2O <=> Galactosylceramide + Sulfate (R04856, EC 3.1.6.1). Catalysed by arylsulfatase: K7H21_10240.
Lactosylceramide => Glucosylceramide. Lactosylceramide + H2O <=> Glucosylceramide + D-Galactose (R03355, EC 3.2.1.23). Catalysed by beta-galactosidase: K7H21_15225.
alpha-D-Galactosyl-(1->4)-beta-D-galactosyl-(1->4)-beta-D-glucosyl-(1<->1)-ceramide => Lactosylceramide. alpha-D-Galactosyl-(1->4)-beta-D-galactosyl-(1->4)-beta-D-glucosyl-(1<->1)-ceramide + H2O <=> D-Galactose + Lactosylceramide (R03618, EC 3.2.1.22). Catalysed by alpha-galactosidase: K7H21_17740; alpha-galactosidase: K7H21_27465.
